Organism: Litorilituus sediminis JCM 17549, genome GCF_004295665.1 (Gammaproteobacteria); 6 of 6 orthologous groups of one pathway present.

- GdhA, Glutamate dehydrogenase (COG0334; EC 1.4.1.2;EC 1.4.1.4): EMK97_RS00915 (WP_130598567.1, 344 aa)
  L-glutamate + NAD(+) + H2O = 2-oxoglutarate + NH4(+) + NADH + H(+); L-glutamate + NADP(+) + H2O = 2-oxoglutarate + NH4(+) + NADPH + H(+)
- GlnA, Glutamine synthetase (COG0174; EC 6.3.1.2): EMK97_RS09765 (WP_130601680.1, 468 aa)
  L-glutamate + NH4(+) + ATP = L-glutamine + ADP + phosphate + H(+)
- GltB1, Glutamate synthase domain 1 (COG0067; EC 1.4.1.13): EMK97_RS15180 (WP_130603622.1, 1486 aa)
  2 L-glutamate + NADP(+) = L-glutamine + 2-oxoglutarate + NADPH + H(+)
- GltB2, Glutamate synthase domain 2 (COG0069; EC 1.4.1.13): EMK97_RS09965 (WP_130601744.1, 549 aa), EMK97_RS15180 (WP_130603622.1, 1486 aa)
  2 L-glutamate + NADP(+) = L-glutamine + 2-oxoglutarate + NADPH + H(+)
- GltB3, Glutamate synthase domain 3 (COG0070; EC 1.4.1.13): EMK97_RS15180 (WP_130603622.1, 1486 aa)
  2 L-glutamate + NADP(+) = L-glutamine + 2-oxoglutarate + NADPH + H(+)
- GltD, NADPH-dependent glutamate synthase small chain (COG0493; EC 1.4.1.13): EMK97_RS08700 (WP_130601302.1, 677 aa), EMK97_RS15175 (WP_130603620.1, 476 aa)
  2 L-glutamate + NADP(+) = L-glutamine + 2-oxoglutarate + NADPH + H(+)

Pathway or system: Glutamine biosynthesis.
